UDP-N-acetyl-alpha-D-glucosamine biosynthesis in Pseudonocardia broussonetiae

Class: Nucleotide-sugar biosynthesis. Proteins placed by automatic annotation (unreviewed entries).

Sub-pathway: UDP-N-acetyl-alpha-D-glucosamine from N-acetyl-alpha-D-glucosamine 1-phosphate
Step 1 of 1: UDP-N-acetylglucosamine diphosphorylase (EC 2.7.7.23); glucosamine-1-phosphate N-acetyltransferase (EC 2.3.1.157). Genes: glmU (HOP40_03805, A0A6M6JFB7)
  N-acetyl-alpha-D-glucosamine 1-phosphate + UTP + H(+) = UDP-N-acetyl-alpha-D-glucosamine + diphosphate [RHEA:13509]
  alpha-D-glucosamine 1-phosphate + acetyl-CoA = N-acetyl-alpha-D-glucosamine 1-phosphate + CoA + H(+) [RHEA:13725]
